Organism: Zea mays B97
Source: MaizeGDB_E2P2_B97 E2P2 pathway table (computationally predicted pathway/genome database)

Reactions in order:
1. S-(2E,6E)-farnesyl-L-cysteine + dioxygen + H2O => (2E,6E)-farnesal + L-cysteine + hydrogen peroxide (EC 1.8.3.6)
   no enzyme is linked to this step in the database
2. (2E,6E)-farnesal + NADPH + H+ => (2E,6E)-farnesol + NADP+ (EC 1.1.1.216)
   no enzyme is linked to this step in the database
3. CTP + (2E,6E)-farnesol => CDP + (2E,6E)-farnesyl phosphate + H+ (EC 2.7.1.216)
   enzyme: farnesol kinase, encoded by Zm00018ab097010, Zm00018ab202610, Zm00018ab386000
4. (2E,6E)-farnesyl phosphate + CTP => (2E,6E)-farnesyl diphosphate + CDP (EC 2.7.4.32)
   no enzyme is linked to this step in the database

Genes (3): Zm00018ab097010, Zm00018ab202610, Zm00018ab386000

Pathway name: farnesylcysteine salvage pathway

Identifier: PWY-6577
Synonyms: farnesylcysteine detoxification pathway; (E,E)-farnesyl diphosphate biosynthesis II; all trans-farnesyl diphosphate biosynthesis II; farnesylcysteine from farnesylated protein salvage pathway
Pathway class: All-Trans-Farnesyl-PP-Biosynthesis; Detoxification
Evidence in the reference record: computational

Summary (from the reference record of this pathway):
Protein prenylation is an important regulatory modification that can often affect the ability of proteins to interact with membranes or other proteins. Through a series of successive reactions, prenylated proteins typically end up with a C-terminal cysteine residue bearing a farnesylcysteine or geranylgeranylcysteine methyl ester. Therefore, during the process of prenylated protein degradation, S-(2E,6E)-farnesyl-L-cysteine or all-trans-geranylgeranylcysteine are typically released [PMID 17425716, 19969520]. The pathway depicted here shows a way that these isoprenylcysteine compounds can be recycled for further use in the cell while preventing the accumulation of potentially dangerous substances. For instance, free S-(2E,6E)-farnesyl-L-cysteine can cause problems for cells by acting as a competitive inhibitor of regulatory isoprenylcysteine methyltransferases (ICMTs) that modify prenylated proteins [PMID 19969520]. And, 2-trans,-6-trans-farnesol can be toxic at high levels [PMID 10938345]. Meanwhile, (2E,6E)-farnesyl diphosphate is an important compound used for protein prenylation, sterol biosynthesis, and sesquiterpene biosynthesis [PMID 10557276]. Although this pathway has been hypothesized to occur in Arabidopsis thaliana col and other important enzymatic activities associated with the pathway have been detected in Nicotiana tabacum and Ipomoea batatas, there is no direct evidence for all of the enzymes present in the pathway in any one species. It is also unclear what other species this pathway is likely to exist in. Given the widespread occurence of prenylated proteins and biosynthetic pathways that utilize (2E,6E)-farnesyl diphosphate in the plant kingdom, numerous plant species may use this pathway. However, there are alternative mechanisms for metabolizing S-(2E,6E)-farnesyl-L-cysteine and farnesylcysteine methyl esters that depend on the activity of flavin-dependent monooxygenases or cysteine Β-lyases shown to exist in pigs and rats [PMID 8199308, 2318851] which may also exist in some plants. Yeast also certainly generate farnesylated proteins [PMID 1917931], but the fate of S-(2E,6E)-farnesyl-L-cysteine and farnesylcysteine methyl esters in fungi is unknown. Currently, there is no evidence for the existence of this pathway in prokaryotes. Interestingly, blocks in early steps in this pathway can affect biological processes that depend on protein prenylation. For instance, abscisic acid (ABA)-mediated signaling in Arabidopsis thaliana col involves the targeted methylation of the farnesylcysteine residue on prenylated proteins via isoprenylcysteine methyltransferases (ICMTs). Normal ABA signaling is disrupted when mutants with lowered farnesylcysteine lyase activity have elevated levels of free S-(2E,6E)-farnesyl-L-cysteine that acts as a competitive inhibitor of ICMTs [PMID 17425716, 19969520].
